DTDP-L-rhamnose biosynthesis in Paenibacillus nanensis

Class: Carbohydrate biosynthesis. Proteins placed by automatic annotation (unreviewed entries).

Other members. Genes: D3P08_26700 (A0A3A1UL67), D3P08_12700 (A0A3A1UUW7)
